Organism: Macaca mulatta

Receptors in cell-cell communication lists:
1. ATP6AP2: listed by ConnectomeDB2025; inferred from the human pair; PMID 12045255

Ligand: REN
Protein name: Renin